Organism: Brassica napus
Source: MapMan bin assignment (PLAZA 5.0)

Genes assigned to this bin (5):
A02p37170, A06p39480, C02p56190, C07p38790, C09p04540

MapMan bin: Cellular respiration > oxidative phosphorylation > NADH dehydrogenase complex > non-core modules > alpha subcomplex > component NDUFA2
Identifier: 2.4.1.4.1.2
Parent bin: Cellular respiration > oxidative phosphorylation > NADH dehydrogenase complex > non-core modules > alpha subcomplex
